AGORA2 Paeniclostridium sordellii W10, a genome-scale metabolic model of Paeniclostridium sordellii W10: subsystems with one or two reactions
Reactions are grouped by the subsystem they have in other AGORA2 strains.

1. 3-oxoadipyl-CoA thiolase, EC 2.3.1.174
   Coenzyme A + 3-Oxoadipyl-CoA → Acetyl-CoA + Succinyl-CoA  (cytoplasm)
Subsystem: Benzoate degradation

1. 5 carboxy 2 oxohept 3 enedioate decarboxylation, EC 4.1.1.68
   5-Carboxy-2-oxohept-3-enedioate + proton → 2-Hydroxyhepta-2-4-dienedioate + Carbon dioxide  (cytoplasm)
   Genes: Paeniclostridium_sordellii_W10__.RAST.CDS.279
2. Tyrosine Transaminase, EC 2.6.1.1, 2.6.1.5, 2.6.1.57, 2.6.1.9
   2-Oxoglutarate + L-tyrosine ⇌ 3-(4-hydroxyphenyl)pyruvate + L-glutamate  (cytoplasm)
   Genes: Paeniclostridium_sordellii_W10__.RAST.CDS.3520 or Paeniclostridium_sordellii_W10__.RAST.CDS.1368 or Paeniclostridium_sordellii_W10__.RAST.CDS.2996 or Paeniclostridium_sordellii_W10__.RAST.CDS.1251 or Paeniclostridium_sordellii_W10__.RAST.CDS.1005 or Paeniclostridium_sordellii_W10__.RAST.CDS.1953 or Paeniclostridium_sordellii_W10__.RAST.CDS.2484 or Paeniclostridium_sordellii_W10__.RAST.CDS.2921 or Paeniclostridium_sordellii_W10__.RAST.CDS.74 or Paeniclostridium_sordellii_W10__.RAST.CDS.3520 or (unknown gene and Paeniclostridium_sordellii_W10__.RAST.CDS.2479)
Subsystem: Tyrosine metabolism

1. L-arabinitol:NADP oxidoreductase, EC 1.1.1.21
   L-arabinitol + Nicotinamide adenine dinucleotide phosphate ⇌ L-arabinose + proton + Nicotinamide adenine dinucleotide phosphate - reduced  (cytoplasm)
   Genes: Paeniclostridium_sordellii_W10__.RAST.CDS.1145 or Paeniclostridium_sordellii_W10__.RAST.CDS.606
Subsystem: Pentose and glucuronate interconversions

1. Acetyl Coenzyme A C-Acetyltransferase, EC 2.3.1.9
   2 Acetyl-CoA ⇌ Acetoacetyl-CoA + Coenzyme A  (cytoplasm)
2. Tryptophanase (L-tryptophan) irreversible
   Water + L-tryptophan → Indole + Ammonium + Pyruvate  (cytoplasm)
   Genes: Paeniclostridium_sordellii_W10__.RAST.CDS.952
Subsystem: Tryptophan metabolism

1. Acetyl Coenzyme A Acp Transacylase, EC 2.3.1.38
   acyl carrier protein + Acetyl-CoA ⇌ Acetyl-ACP + Coenzyme A  (cytoplasm)
   Genes: Paeniclostridium_sordellii_W10__.RAST.CDS.2636 and Paeniclostridium_sordellii_W10__.RAST.CDS.2641
2. Malonyl Coenzyme A-Acp Transacylase, EC 2.3.1.85
   acyl carrier protein + Malonyl-CoA ⇌ Coenzyme A + Malonyl-[acyl-carrier protein]  (cytoplasm)
   Genes: Paeniclostridium_sordellii_W10__.RAST.CDS.2638
Subsystem: Fatty acid oxidation

1. Alanyl Aminopeptidase (Cys-Gly), EC 3.4.11.1, 3.4.11.2, 3.4.11.23, 3.4.13.-, 3.4.13.18
   L-cysteinylglycine + Water → L-cysteine + Glycine  (cytoplasm)
   Genes: Paeniclostridium_sordellii_W10__.RAST.CDS.1669 or Paeniclostridium_sordellii_W10__.RAST.CDS.495 or Paeniclostridium_sordellii_W10__.RAST.CDS.1049 or Paeniclostridium_sordellii_W10__.RAST.CDS.1925 or Paeniclostridium_sordellii_W10__.RAST.CDS.3496 or Paeniclostridium_sordellii_W10__.RAST.CDS.3212 or Paeniclostridium_sordellii_W10__.RAST.CDS.2170
2. Gamma-glutamyltransferase, EC 2.3.2.2
   L-cysteinylglycine + L-glutamate → Reduced glutathione + Water  (cytoplasm)
Subsystem: Glutathione metabolism

1. Sulfite reductase (ferredoxin), EC 1.8.7.1
   3 Oxidized ferredoxin + 3 Water + Hydrogen sulfide ⇌ 3 Reduced ferredoxin + 2 proton + Sulfite  (cytoplasm)
   Genes: Paeniclostridium_sordellii_W10__.RAST.CDS.1859
2. Thioredoxin reductase (EC 1.8.1.9)
   proton + Nicotinamide adenine dinucleotide phosphate - reduced + Oxidized thioredoxin ⇌ Nicotinamide adenine dinucleotide phosphate + Reduced thioredoxin  (cytoplasm)
   Genes: Paeniclostridium_sordellii_W10__.RAST.CDS.3547 or Paeniclostridium_sordellii_W10__.RAST.CDS.3101 or Paeniclostridium_sordellii_W10__.RAST.CDS.1733
Subsystem: Sulfur metabolism

1. Glucose-1-Phosphate Thymidylyltransferase, EC 2.7.7.24
   dTTP + D-Glucose 1-phosphate + proton → dTDP-glucose(2-) + Diphosphate  (cytoplasm)
   Genes: Paeniclostridium_sordellii_W10__.RAST.CDS.2499
2. DTDPglucose 4, 6-Dehydratase, EC 4.2.1.46
   dTDP-glucose(2-) → dTDP-4-dehydro-6-deoxy-alpha-D-glucose(2-) + Water  (cytoplasm)
   Genes: Paeniclostridium_sordellii_W10__.RAST.CDS.2501
Subsystem: Nucleotide sugar metabolism

1. glutamyl-tRNA reductase, EC 1.2.1.70
   L-Glutamyl-tRNA(Glu) + proton + Nicotinamide adenine dinucleotide phosphate - reduced → L-Glutamate 1-semialdehyde + Nicotinamide adenine dinucleotide phosphate + tRNA (Glu)  (cytoplasm)
   Genes: Paeniclostridium_sordellii_W10__.RAST.CDS.3465
2. Glutamyl-tRNA synthetase, EC 6.1.1.17
   ATP + L-glutamate + tRNA (Glu) → AMP + L-Glutamyl-tRNA(Glu) + Diphosphate  (cytoplasm)
   Genes: Paeniclostridium_sordellii_W10__.RAST.CDS.1712
Subsystem: tRNA Charging

1. GTP Cyclohydrolase I, EC 3.5.4.16
   GTP + Water → 7,8-dihydroneopterin 3-triphosphate(4-) + Formate + proton  (cytoplasm)
   Genes: Paeniclostridium_sordellii_W10__.RAST.CDS.418
Subsystem: Tetrahydrobiopterin metabolism

1. Carboxylic Acid Dissociation, EC 4.2.1.1
   Carbon dioxide + Water ⇌ proton + Bicarbonate  (cytoplasm)
   Genes: Paeniclostridium_sordellii_W10__.RAST.CDS.3675
Subsystem: Miscellaneous

1. Spore photoproduct lyase (EC 4.1.99.-)
   2-Methylnaphthalene + Fumarate → Naphthyl-2-methyl-succinic acid  (cytoplasm)
   Genes: Paeniclostridium_sordellii_W10__.RAST.CDS.686
Subsystem: Naphthalene degradation

1. Oxaloacetate Decarboxylase, EC 1.1.1.38, 1.1.1.40, 4.1.1.-, 4.1.1.3
   proton + Oxaloacetate → Carbon dioxide + Pyruvate  (cytoplasm)
   Genes: Paeniclostridium_sordellii_W10__.RAST.CDS.3091 or Paeniclostridium_sordellii_W10__.RAST.CDS.3094 or Paeniclostridium_sordellii_W10__.RAST.CDS.463
Subsystem: Unassigned

1. Inorganic Diphosphatase, EC 3.6.1.1
   Water + Diphosphate → proton + 2 hydrogenphosphate  (cytoplasm)
   Genes: Paeniclostridium_sordellii_W10__.RAST.CDS.3148
Subsystem: Oxidative phosphorylation

1. RE1944, EC 2.3.1.65
   ATP + Lipoate ⇌ lipoyl-AMP(1-) + Diphosphate  (cytoplasm)
   Genes: Paeniclostridium_sordellii_W10__.RAST.CDS.3238
Subsystem: Lipoate metabolism

1. Isochorismate pyruvate-lyase (salicylate-forming), EC 4.1.99.-
   Isochorismate → Pyruvate + Salicylic acid, o-Hydroxybenzoic acid  (cytoplasm)
   Genes: Paeniclostridium_sordellii_W10__.RAST.CDS.686
Subsystem: Biosynthesis of siderophore group nonribosomal peptides

1. Selenophosphate Synthase, EC 2.7.9.3
   ATP + Water + Selenide → AMP + hydrogenphosphate + Selenophosphate  (cytoplasm)
   Genes: Paeniclostridium_sordellii_W10__.RAST.CDS.1195
Subsystem: Selenoamino acid metabolism

1. Superoxide Dismutase, EC 1.15.1.1
   2 proton + 2 superoxide → Hydrogen peroxide + O2  (cytoplasm)
   Genes: Paeniclostridium_sordellii_W10__.RAST.CDS.1776 or Paeniclostridium_sordellii_W10__.RAST.CDS.1808
2. hydrogen peroxide reductase (thioredoxin), EC 1.11.1.7
   Hydrogen peroxide + Reduced thioredoxin → 2 Water + Oxidized thioredoxin  (cytoplasm)
   Genes: Paeniclostridium_sordellii_W10__.RAST.CDS.3548 or Paeniclostridium_sordellii_W10__.RAST.CDS.3100 or Paeniclostridium_sordellii_W10__.RAST.CDS.1732
Subsystem: ROS detoxification

1. dTDP-4-dehydrorhamnose reductase, reversible, EC 1.1.1.133
   dTDP-4-dehydro-6-deoxy-L-mannose(2-) + proton + Nicotinamide adenine dinucleotide phosphate - reduced ⇌ dTDP-L-rhamnose + Nicotinamide adenine dinucleotide phosphate  (cytoplasm)
   Genes: Paeniclostridium_sordellii_W10__.RAST.CDS.2498
Subsystem: Lipopolysaccharide biosynthesis

1. Peptide-methionine thioredoxin-disulfide S-oxidoreductase
   Water + Peptide-L-methionine + Oxidized thioredoxin ⇌ Peptide-L-methionine (R)-S-oxide + Reduced thioredoxin  (cytoplasm)
   Genes: Paeniclostridium_sordellii_W10__.RAST.CDS.3667
Subsystem: Others